A KEGG organism pathway
Organism: Candidatus Brevifilum fermentans (Prokaryotes > Bacteria > Chloroflexota > Brevifilum)
Derived from the reference map by orthology, which does not show that the pathway is active here.
Only part of this genome's gene assignments is listed here.

[Reaction sequence 1]
1. GDP-mannose => GDP-4-dehydro-6-deoxy-D-mannose. GDP-mannose <=> GDP-4-dehydro-6-deoxy-D-mannose + H2O (R00888, EC 4.2.1.47). Catalysed by GDPmannose 4,6-dehydratase: gmd (CFX1CAM_0999), gmd (CFX1CAM_2162).
2. GDP-4-dehydro-6-deoxy-D-mannose => GDP-L-fucose. GDP-L-fucose + NADP+ <=> GDP-4-dehydro-6-deoxy-D-mannose + NADPH + H+ (R05692, EC 1.1.1.271). Catalysed by GDP-L-fucose synthase: GER (CFX1CAM_2147).

[Reaction sequence 2 (genes listed for only part of it)]
1. D-Fructose 6-phosphate <=> D-Mannose 6-phosphate. D-Mannose 6-phosphate <=> D-Fructose 6-phosphate (R00772, EC 5.3.1.8). Catalysed by mannose-6-phosphate isomerase: pmi (CFX1CAM_1360).
2. D-Mannose 6-phosphate <=> D-Mannose 1-phosphate. Reaction R01818.
3. D-Mannose 1-phosphate => GDP-mannose. GTP + D-Mannose 1-phosphate <=> Diphosphate + GDP-mannose (R00885, EC 2.7.7.13). Catalysed by mannose-1-phosphate guanylyltransferase: CFX1CAM_1698.

[Further reactions]
* D-Fructose => D-Fructose 6-phosphate. ATP + D-Fructose <=> ADP + D-Fructose 6-phosphate (R00760, EC 2.7.1.4). Catalysed by fructokinase: CFX1CAM_2266.
* D-Fructose 6-phosphate => D-Fructose 1,6-bisphosphate. ATP + D-Fructose 6-phosphate <=> ADP + D-Fructose 1,6-bisphosphate (R00756, EC 2.7.1.11). Catalysed by 6-phosphofructokinase 1: pfkA (CFX1CAM_1398); ATP-dependent phosphofructokinase / diphosphate-dependent phosphofructokinase: pfkA (CFX1CAM_1258), pfkA (CFX1CAM_1837).
* D-Fructose 1,6-bisphosphate => D-Fructose 6-phosphate. D-Fructose 1,6-bisphosphate + H2O <=> D-Fructose 6-phosphate + Orthophosphate (R00762, EC 3.1.3.11). Catalysed by fructose-1,6-bisphosphatase II: glpX (CFX1CAM_2241).
* D-Fructose 6-phosphate <=> D-Fructose 1,6-bisphosphate. Diphosphate + D-Fructose 6-phosphate <=> Orthophosphate + D-Fructose 1,6-bisphosphate (R00764, EC 2.7.1.90). Catalysed by ATP-dependent phosphofructokinase / diphosphate-dependent phosphofructokinase: pfkA.
* D-Fructose 1,6-bisphosphate <=> D-Glyceraldehyde 3-phosphate. D-Fructose 1,6-bisphosphate <=> Glycerone phosphate + D-Glyceraldehyde 3-phosphate (R01068, EC 4.1.2.13). Catalysed by fructose-bisphosphate aldolase, class II: fba (CFX1CAM_0415).
* D-Glyceraldehyde 3-phosphate <=> Glycerone phosphate (R01015, EC 5.3.1.1). Catalysed by triosephosphate isomerase (TIM): tpiA (CFX1CAM_0594).
* D-Fructose 1-phosphate <=> Glycerone phosphate + D-Glyceraldehyde (R02568, EC 4.1.2.13). Catalysed by fructose-bisphosphate aldolase, class II: fba.
* D-Mannose => D-Mannose 6-phosphate. Protein N(pi)-phospho-L-histidine + D-Mannose <=> Protein histidine + D-Mannose 6-phosphate (R02630, EC 2.7.1.191). Catalysed by mannose PTS system EIIA component: CFX1CAM_0416.
* D-Sorbitol <=> D-Fructose. D-Sorbitol + NAD+ <=> D-Fructose + NADH + H+ (R00875, EC 1.1.1.14). Catalysed by L-iditol 2-dehydrogenase: CFX1CAM_0107.
* L-Fuculose 1-phosphate => (S)-Lactaldehyde + Glycerone phosphate. L-Fuculose 1-phosphate <=> Glycerone phosphate + (S)-Lactaldehyde (R02262, EC 4.1.2.17). Catalysed by L-fuculose-phosphate aldolase: fucA (CFX1CAM_0633).
* D-Allose 6-phosphate <=> D-Allulose 6-phosphate (R09030, EC 5.3.1.6). Catalysed by ribose 5-phosphate isomerase B: rpiB (CFX1CAM_1067), CFX1CAM_1712, ywlF (CFX1CAM_2230).

This pathway is Fructose and mannose metabolism - Candidatus Brevifilum fermentans.
KEGG pathway abat00051
Class: Metabolism > Carbohydrate metabolism

[Modules complete in this genome]
* GDP-L-Fuc biosynthesis, GDP-Man => GDP-L-Fuc (M01016)
